BMPR1A
Organism: Pan troglodytes

Ligands in cell-cell communication lists:
BMP10: listed by ConnectomeDB2025; inferred from the human pair; PMID 16049014
BMP15: listed by ConnectomeDB2025; inferred from the human pair; PMID 12419820
BMP2: listed by ConnectomeDB2025; inferred from the human pair; PMID 10692589, 10712517, 10881198, 15064755, 19735544, 19956691, 21702718, 9748228
BMP4: listed by ConnectomeDB2025; inferred from the human pair; PMID 11241215, 28126904, 8006002
BMP6: listed by ConnectomeDB2025; inferred from the human pair; PMID 10504300, 11401330
BMP7: listed by ConnectomeDB2025; inferred from the human pair; PMID 8006002, 8605097
BMP8B: listed by ConnectomeDB2025; inferred from the human pair; PMID 28465413
GDF10: listed by ConnectomeDB2025; inferred from the human pair; PMID 22155034
GDF5: listed by ConnectomeDB2025; inferred from the human pair; PMID 19956691, 9525338
GDF6: listed by ConnectomeDB2025; inferred from the human pair; PMID 16049014, 21702718
GDF7: listed by ConnectomeDB2025; inferred from the human pair; PMID 16049014, 21702718